Protein lipoylation via exogenous pathway in Planomicrobium soli

Class: Protein modification. Proteins placed by automatic annotation (unreviewed entries).

Sub-pathway: protein N(6)-(lipoyl)lysine from lipoate
Step 1 of 2: lipoate--protein ligase (EC 6.3.1.20). Genes: B0H99_1269 (A0A2P8FR17)
  L-lysyl-[lipoyl-carrier protein] + (R)-lipoate + ATP = N(6)-[(R)-lipoyl]-L-lysyl-[lipoyl-carrier protein] + AMP + diphosphate + H(+) [RHEA:49288]
